# Carbohydrate metabolism > nucleotide sugar biosynthesis > nucleotide rhamnose biosynthesis > UDP-L-rhamnose synthase (RHM)

Organism: Zea mays
Source: MapMan bin assignment (PLAZA 5.0)

Genes assigned to this bin (6):
LOC100285088, LOC109939248, sm1, Zm00001eb043460, Zm00001eb155810, Zm00001eb209990

Identifier: 3.13.6.1
Parent bin: Carbohydrate metabolism > nucleotide sugar biosynthesis > nucleotide rhamnose biosynthesis
